One subsystem of Gut microbiome atlas model msp_1677, a genome-scale metabolic model of unclassified Clostridium (metagenomic species pangenome msp_1677): 11 reactions.
The model file names no subsystems; reactions are grouped by the subsystem or pathway that their identifiers have in BiGG, VMH, KEGG or MetaCyc, so a group may be only a fragment of its pathway.

1. 5'-deoxy-5-fluorocytidine aminohydrolase, EC 3.5.4.5
   NH3 + Doxifluridine => H2O + H+ + 5'-Deoxy-5-fluorocytidine  (cytosol)

2. 5,6-dihydro-5-fluorouracil amidohydrolase, EC 3.5.2.2
   H2O + 5-Fluorodihydrouracil => H+ + 2-Fluoro-3-ureidopropionic acid  (cytosol)

3. 5-fluorouridine:phosphate alpha-D-ribosyltransferase, EC 2.4.2.3
   Ribose 1-phosphate + 5-FU <=> Phosphate + H+ + 5-Fluorouridine  (cytosol)

4. ATP:5-fluorouridine 5'-phosphotransferase, EC 2.7.1.48
   ATP + 5-Fluorouridine <=> ADP + 5-Fluorouridine monophosphate  (cytosol)

5. ATP:5-fluorodeoxyuridine 5'-phosphotransferase, EC 2.7.1.21
   ATP + Floxuridine => ADP + 5-Fluorodeoxyuridine monophosphate  (cytosol)

6. 6-thioinosine 5'-monophosphate:diphosphate, EC 2.4.2.8
   PRPP + Mercaptopurine <=> PPi + 6-Thioinosine 5'-monophosphate  (cytosol)

7. 6-thioinosine 5'-monophosphate:NAD+ oxidoreductase, EC 1.1.1.205
   H2O + NAD + 6-Thioinosine 5'-monophosphate <=> NADH + H+ + 6-Thioxanthine 5'-monophosphate  (cytosol)

8. 6-methylthiopurine 5'-monophosphate ribonucleotide:diphosphate, EC 2.4.2.8
   PRPP + 6-Methylmercaptopurine => PPi + 6-Methylthioinosine-5'-monophosphate  (cytosol)

9. 6-thioguanosine monophosphate:diphosphate, EC 2.4.2.8
   PRPP + Thioguanine <=> PPi + 6-Thioguanosine monophosphate  (cytosol)

10. 6-thioxanthine 5'-monophosphate:L-glutamine amido-ligase, EC 6.3.5.2
   PPi + AMP + L-Glutamate + H+ + 6-Thioguanosine monophosphate => H2O + ATP + L-Glutamine + 6-Thioxanthine 5'-monophosphate  (cytosol)

11. SN38 glucuronide glucuronosohydrolase, EC 3.2.1.31
   H2O + SN-38G => Glucuronate + SN-38  (cytosol)

Subsystem: Drug metabolism - other enzymes